Monoterpene biosynthesis

Organism: Sesamum indicum
Source: Plant Reactome R-SIN-1119274; GO: monoterpene biosynthetic process (GO:0043693)

Inferred computationally, by protein orthology, from the curated rice pathway; names of forms and residue numbers follow that pathway's proteins.

Parent pathway: Secondary metabolism

Steps:

Reaction 1: (-)-(4S)-limonene synthase (plastid)
Reaction: GPP -> (-)-limonene + PPi
Location: plastid stroma
Catalysed by: Homologues of exostosin family protein (LOC_OS01G01780.1), (4S)-limonene synthase activity (EC 4.2.3.16)
Where:
  GPP = geranyl diphosphate
  (-)-limonene = (4S)-limonene
  Homologues of exostosin family protein (LOC_OS01G01780.1) = any of LOC105155853, LOC105164369

Members (2): LOC105155853, LOC105164369